Organism: Aquabacterium lacunae. Proteins placed by automatic annotation (unreviewed entries).

Sub-pathway: 5-aminolevulinate from L-glutamyl-tRNA(Glu)
Step 1 of 2: glutamyl-tRNA reductase (EC 1.2.1.70). Genes: hemA (EYS42_11280, A0A4Q9GXE1)
  (S)-4-amino-5-oxopentanoate + tRNA(Glu) + NADP(+) = L-glutamyl-tRNA(Glu) + NADPH + H(+) [RHEA:12344]
Step 2 of 2: glutamate-1-semialdehyde 2,1-aminomutase (EC 5.4.3.8). Genes: hemL (EYS42_02275, A0A4Q9H242)
  (S)-4-amino-5-oxopentanoate = 5-aminolevulinate [RHEA:14265]

Sub-pathway: coproporphyrinogen-III from 5-aminolevulinate
Step 1 of 4: porphobilinogen synthase (EC 4.2.1.24). Genes: hemB (EYS42_09605, A0A4Q9H4C9)
  2 5-aminolevulinate = porphobilinogen + 2 H2O + H(+) [RHEA:24064]
Step 2 of 4: hydroxymethylbilane synthase (EC 2.5.1.61). Genes: hemC (EYS42_02910, A0A4Q9H590)
  4 porphobilinogen + H2O = hydroxymethylbilane + 4 NH4(+) [RHEA:13185]
Step 4 of 4: uroporphyrinogen decarboxylase (EC 4.1.1.37). Genes: hemE (EYS42_13085, A0A4Q9H0E2)
  uroporphyrinogen III + 4 H(+) = coproporphyrinogen III + 4 CO2 [RHEA:19865]

Sub-pathway: protoporphyrinogen-IX from coproporphyrinogen-III (AdoMet route)
Step 1 of 1: coproporphyrinogen dehydrogenase (EC 1.3.98.3). Genes: hemN (EYS42_13915, A0A4Q9GWB0)
  coproporphyrinogen III + 2 S-adenosyl-L-methionine = protoporphyrinogen IX + 2 5'-deoxyadenosine + 2 L-methionine + 2 CO2 [RHEA:15425]

Sub-pathway: protoporphyrinogen-IX from coproporphyrinogen-III (O2 route)
Step 1 of 1: coproporphyrinogen oxidase (EC 1.3.3.3). Genes: hemF (EYS42_01705, A0A4Q9H5R4)
  coproporphyrinogen III + O2 + 2 H(+) = protoporphyrinogen IX + 2 CO2 + 2 H2O [RHEA:18257]

Sub-pathway: protoporphyrin-IX from protoporphyrinogen-IX
Step 1 of 1. Genes: EYS42_09600 (A0A4Q9GZ09)
  protoporphyrinogen IX + 3 A = protoporphyrin IX + 3 AH2 [RHEA:62000]

Pathway: protoporphyrin-IX biosynthesis (porphyrin-containing compound metabolism) in Aquabacterium lacunae.
